A KEGG organism pathway
Organism: Crocuta crocuta (spotted hyena) (Eukaryotes > Animals > Mammals > Carnivora)
Projected from a reference pathway through KEGG orthologs, so not all of it need apply to this organism.
Only part of this genome's gene assignments is listed here.

Genes:
- ATP4A (144239595): H+/K+-exchanging ATPase subunit alpha [K01542; EC 7.2.2.19]
- ATP4B (144223299): H+/K+-exchanging ATPase subunit beta [K01543; EC 7.2.2.19]
- ATP6V1A (144238074): V-type H+-transporting ATPase subunit A [K02145; EC 7.1.2.2]
- ATP6V0D1 (144224546): V-type H+-transporting ATPase subunit d [K02146]
- ATP6V0D2 (144237589): V-type H+-transporting ATPase subunit d [K02146]
- ATP6V1B1 (144233337): V-type H+-transporting ATPase subunit B [K02147]
- ATP6V1B2 (144239067): V-type H+-transporting ATPase subunit B [K02147]
- ATP6V1C1 (144218352): V-type H+-transporting ATPase subunit C [K02148]
- ATP6V1C2 (144220741): V-type H+-transporting ATPase subunit C [K02148]
- ATP6V1D (144234028): V-type H+-transporting ATPase subunit D [K02149]
- ATP6V1E2 (144219320): V-type H+-transporting ATPase subunit E [K02150]
- ATP6V1E1 (144227559): V-type H+-transporting ATPase subunit E [K02150]
- ATP6V1F (144237069): V-type H+-transporting ATPase subunit F [K02151]
- ATP6V1G2 (144228963): V-type H+-transporting ATPase subunit G [K02152]
- ATP6V1G1 (144236268): V-type H+-transporting ATPase subunit G [K02152]
- ATP6V1G3 (144240735): V-type H+-transporting ATPase subunit G [K02152]
- ATP6V0E1 (144225986): V-type H+-transporting ATPase subunit e [K02153]
- ATP6V0E2 (144243014): V-type H+-transporting ATPase subunit e [K02153]
- ATP6V0A2 (144218149): V-type H+-transporting ATPase subunit a [K02154]
- TCIRG1 (144233568): V-type H+-transporting ATPase subunit a [K02154]
- ATP6V0A1 (144243955): V-type H+-transporting ATPase subunit a [K02154]
- ATP6V0A4 (144245749): V-type H+-transporting ATPase subunit a [K02154]
- ATP6V0C (144230338): V-type H+-transporting ATPase 16kDa proteolipid subunit [K02155]
- SLC4A1 (144217935): solute carrier family 4 (anion exchanger), member 1 [K06573]
- CA2 (144237630): carbonic anhydrase 2 [K18245; EC 4.2.1.1]

Name of this pathway: Collecting duct acid secretion - Crocuta crocuta (spotted hyena)
KEGG pathway ccru04966
Class: Organismal Systems > Excretory system
